Dmkn
Organism: Rattus norvegicus (translated from human by orthology)
Identifier: B2RYK9

Regulation collected from pathway and interaction resources:
- A0A8I5ZMQ8 induces transcription of Dmkn [DoRothEA-A, ENCODE-distal, ENCODE-proximal, HOCOMOCO, JASPAR, ORegAnno, PAZAR, DoRothEA confidence A; PMID 22951020]
- Binding partners, no direction known: Hspa5 [IntAct, Lit-BM-17; PMID 22735594]